Organism: Dolichospermum compactum NIES-806. Proteins placed by automatic annotation (unreviewed entries).

Sub-pathway: L-histidine from 5-phospho-alpha-D-ribose 1-diphosphate
Step 1 of 9: ATP phosphoribosyltransferase (EC 2.4.2.17). Genes: hisG (NIES806_07900, A0A1Z4UZC1)
  1-(5-phospho-beta-D-ribosyl)-ATP + diphosphate = 5-phospho-alpha-D-ribose 1-diphosphate + ATP [RHEA:18473]
Step 3 of 9: phosphoribosyl-AMP cyclohydrolase (EC 3.5.4.19); phosphoribosyl-ATP diphosphatase (EC 3.6.1.31). Genes: hisI (NIES806_05290, A0A1Z4UYT5), hisI (NIES806_06510, A0A1Z4UZG4)
  1-(5-phospho-beta-D-ribosyl)-5'-AMP + H2O = 1-(5-phospho-beta-D-ribosyl)-5-[(5-phospho-beta-D-ribosylamino)methylideneamino]imidazole-4-carboxamide [RHEA:20049]
  1-(5-phospho-beta-D-ribosyl)-ATP + H2O = 1-(5-phospho-beta-D-ribosyl)-5'-AMP + diphosphate + H(+) [RHEA:22828]
Step 4 of 9: 1-(5-phosphoribosyl)-5-[(5-phosphoribosylamino)methylideneamino]imidazole-4-carboxamide isomerase (EC 5.3.1.16). Genes: hisA (NIES806_13830, A0A1Z4V168)
  1-(5-phospho-beta-D-ribosyl)-5-[(5-phospho-beta-D-ribosylamino)methylideneamino]imidazole-4-carboxamide = 5-[(5-phospho-1-deoxy-D-ribulos-1-ylimino)methylamino]-1-(5-phospho-beta-D-ribosyl)imidazole-4-carboxamide [RHEA:15469]
Step 5 of 9: imidazole glycerol-phosphate synthase (EC 4.3.2.10). Genes: hisF (NIES806_32360, A0A1Z4V6F0)
  5-[(5-phospho-1-deoxy-D-ribulos-1-ylimino)methylamino]-1-(5-phospho-beta-D-ribosyl)imidazole-4-carboxamide + L-glutamine = D-erythro-1-(imidazol-4-yl)glycerol 3-phosphate + 5-amino-1-(5-phospho-beta-D-ribosyl)imidazole-4-carboxamide + L-glutamate + H(+) [RHEA:24793]
Step 5 of 9: imidazole glycerol-phosphate synthase (EC 4.3.2.10); glutaminase (EC 3.5.1.2). Genes: hisH (NIES806_33120, A0A1Z4V6M6)
  5-[(5-phospho-1-deoxy-D-ribulos-1-ylimino)methylamino]-1-(5-phospho-beta-D-ribosyl)imidazole-4-carboxamide + L-glutamine = D-erythro-1-(imidazol-4-yl)glycerol 3-phosphate + 5-amino-1-(5-phospho-beta-D-ribosyl)imidazole-4-carboxamide + L-glutamate + H(+) [RHEA:24793]
  L-glutamine + H2O = L-glutamate + NH4(+) [RHEA:15889]
Step 6 of 9: imidazoleglycerol-phosphate dehydratase (EC 4.2.1.19). Genes: hisB (NIES806_34460, A0A1Z4V7I7)
  D-erythro-1-(imidazol-4-yl)glycerol 3-phosphate = 3-(imidazol-4-yl)-2-oxopropyl phosphate + H2O [RHEA:11040]
Step 7 of 9: histidinol-phosphate transaminase (EC 2.6.1.9). Genes: hisC (NIES806_18490, A0A1Z4V2Y0)
  L-histidinol phosphate + 2-oxoglutarate = 3-(imidazol-4-yl)-2-oxopropyl phosphate + L-glutamate [RHEA:23744]
Step 9 of 9: histidinol dehydrogenase (EC 1.1.1.23). Genes: hisD (NIES806_19560, A0A1Z4V2K4)
  L-histidinol + 2 NAD(+) + H2O = L-histidine + 2 NADH + 3 H(+) [RHEA:20641]

Not placed at a step:
Other members. Genes: hisZ (NIES806_20660, A0A1Z4V2W4)

Pathway: L-histidine biosynthesis (amino-acid biosynthesis) in Dolichospermum compactum NIES-806.
